A KEGG organism pathway
Organism: Corynebacterium geronticis (Prokaryotes > Bacteria > Actinomycetota > Corynebacterium)
Derived from the reference map by orthology, which does not show that the pathway is active here.

Reaction sequence 1:
Step 1: Very-long-chain acyl-CoA => Very-long-chain alpha-carboxyacyl-CoA. ATP + Very-long-chain acyl-CoA + HCO3- <=> ADP + Orthophosphate + Very-long-chain alpha-carboxyacyl-CoA (R13256, EC 6.4.1.-). Catalysed by acetyl-CoA/propionyl-CoA/long-chain acyl-CoA carboxylase, biotin carboxylase, biotin carboxyl carrier protein: accC (CGERO_02540); long-chain acyl-CoA carboxylase carboxyl transferase subunit: accD1 (CGERO_00985); propionyl-CoA/long-chain acyl-CoA carboxylase carboxyl transferase subunit: accD2 (CGERO_02590), accD3 (CGERO_02610); acyl-CoA carboxylase epsilon subunit: CGERO_02585.
Step 2: New starting compound: Meromycolic acid => Meromycoloyl-[acp Pks13]. ATP + Meromycolic acid + Acyl-carrier protein <=> AMP + Diphosphate + Meromycoloyl-[acp Pks13] (R13274, EC 6.2.1.-). Catalysed by fatty acyl-AMP ligase FadD32: CGERO_00945.
Step 3: Meromycoloyl-[acp Pks13] + Very-long-chain alpha-carboxyacyl-CoA + alpha,alpha-Trehalose => Trehalose mycolic-beta-ketoester. Meromycoloyl-[acp] + Very-long-chain alpha-carboxyacyl-CoA + alpha,alpha-Trehalose <=> Trehalose mycolic-beta-ketoester + CoA + CO2 + Acyl-carrier protein (R13275). Catalysed by polyketide synthase 13: ppsA (CGERO_00980).
Step 4: Trehalose mycolic-beta-ketoester => Trehalose monomycolate. Trehalose monomycolate + NADP+ <=> Trehalose mycolic-beta-ketoester + NADPH + H+ (R13276). Catalysed by mycolic acid reductase: fabG4 (CGERO_08410).
Step 5: Trehalose monomycolate => Trehalose dimycolate. 2 Trehalose monomycolate <=> alpha,alpha-Trehalose + Trehalose dimycolate (R13277, EC 2.3.1.122). Catalysed by diacylglycerol O-acyltransferase / trehalose O-mycolyltransferase / mycolyltransferase Ag85: fbpC1 (CGERO_00925).
Step 6: From the product of step 4: Trehalose monomycolate => mAGP. Trehalose monomycolate + AGP <=> alpha,alpha-Trehalose + mAGP (R13278, EC 2.3.1.-). Catalysed by diacylglycerol O-acyltransferase / trehalose O-mycolyltransferase / mycolyltransferase Ag85: fbpC1.
Step 7: From the product of step 4: Trehalose monomycolate + D-Glucose => Glucose monomycolate. Trehalose monomycolate + D-Glucose <=> alpha,alpha-Trehalose + Glucose monomycolate (R13280, EC 2.3.1.-). Catalysed by diacylglycerol O-acyltransferase / trehalose O-mycolyltransferase / mycolyltransferase Ag85: fbpC1.

Further reactions:
Acetyl-CoA => Malonyl-CoA. ATP + Acetyl-CoA + HCO3- <=> ADP + Orthophosphate + Malonyl-CoA (R00742, EC 6.4.1.2). Catalysed by acetyl-CoA/propionyl-CoA/long-chain acyl-CoA carboxylase, biotin carboxylase, biotin carboxyl carrier protein: accC.
Malonyl-CoA + Acyl-carrier protein => Malonyl-[acyl-carrier protein]. Malonyl-CoA + Acyl-carrier protein <=> CoA + Malonyl-[acyl-carrier protein] (R01626, EC 2.3.1.-). Catalysed by fatty acid synthase, bacteria type: kasB (CGERO_08470).
Apo-[acyl-carrier protein] => Acyl-carrier protein. CoA + Apo-[acyl-carrier protein] <=> Adenosine 3',5'-bisphosphate + Acyl-carrier protein (R01625, EC 2.7.8.7). Catalysed by holo-[acyl-carrier protein] synthase: acpS (CGERO_08465); enterobactin synthetase component D / holo-[acyl-carrier protein] synthase: npt (CGERO_06655).

Name of this pathway: Mycolic acid biosynthesis - Corynebacterium geronticis
KEGG pathway cgk00074
Class: Metabolism > Lipid metabolism

Mycolic acids are alpha-alkyl, beta-hydroxy long-chain fatty acids, which are essential components of the cell walls of mycobacteria and related bacteria such as Nocardia and Rhodococcus. The structures of mycolic acids are composed of a meromycolic chain and an alpha-branch. Functional groups and carbon chain lengths vary depending on the genus, species and strain levels of bacteria. Corynebacteria also synthesize mycolic acids, called corynomycolic acids, which are shorter and less modified than mycobacterial mycolic acids. In mycobacteria, the biosynthetic pathway starts with de novo synthesis and elongation of fatty acids by FAS I and FAS II, respectively. FAS II products undergo further elongation, desaturation and modification to produce meromycolic acids, while carboxylation of very-long-chain acyl-CoA further elongated by FAS I yields carboxyacyl-CoA (alpha-branch). Mycolic beta-ketoester formed by condensation of the activated meromycolic chain and the carboxylated acyl chain, upon reduction, leads to the mature mycolate, TMM (trehalose monomycolate). Mycolyltransferase (Ag85) then catalyzes the transfer of a mycolate from TMM to the cell wall arabinogalactan and to other TMMs to form mAGP and TDM (trehalose dimycolate), respectively.

Modules complete in this genome:
Mycolic acid biosynthesis, meromycolic acid + alpha-carboxyacyl-CoA + trehalose => TMM => TDM/mAGP/GMM (M00887)
